4-aminobutanoate degradation I

Organism: Manihot esculenta
Source: CassavaCyc enzyme list, placed on PMN pathways by enzyme name (computationally predicted pathway/genome database)

Identifier: PWY-6535
Synonyms: γ-amino-butyrate shunt; GABA degradation; 4-aminobutyrate degradation I; 4-aminobutanoic acid degradation I
Pathway class: 4-Aminobutanoate Degradation
Part of: GABA shunt II
Linked pathways: 4-aminobutanoate -> putrescine degradation I -> putrescine degradation II; succinate -> TCA cycle I (prokaryotic)
Evidence in the reference record: experimental

Summary (from the reference record of this pathway):
General Background 4-aminobutanoate (GABA) is the major inhibitory neurotransmitter in the mammalian brain. Recent findings suggest that GABA has a role as a signal molecule in plants as well [PMID 15003233]. In animals and plants GABA is produced by the cytosolic enzyme glutamate decarboxylase. The most common path for GABA degradation involves transamination to succinate semialdehyde, followed by oxidation to succinate. Diiferent variants of both enzymes are known. The amino-group acceptor for the transamination can be either 2-oxoglutarate (e.g. in mammalian brain [PMID 13044808]) or pyruvate (e.g. in the plant Arabidopsis thaliana ler ). Different variants of the second enzyme, succinate semialdehyde dehydrogenase, were shown to possess different cofactor requirement, for either NAD+, NADP+, or NAD(P)+. The action of glutamate decarboxylase, γ-aminobutyrate aminotransferase and succinate semialdehyde dehydrogenase, combined, defines a short pathway known as the "GABA shunt", since it can channel glutamate into the TCA cycle I (prokaryotic), bypassing two steps of that cycle. While there is no evidence for a special role for GABA in bacteria, the capabillity to degrade it exists in many strains. GABA is present in the environment as a product of plant and animal tissue decay, and many bacteria can synthesize GABA as an intermediate in the degradation of putrescine (see putrescine degradation). The first indication for a bacterial pathway for GABA degradation was found in Pseudomonas fluorescens [PMID 13654294, 13654295]. While some organisms, like Pseudomonas fluorescens, can grow on GABA as the sole carbon and nitrogen source, others, such as Bacillus subtilis, can grow on it only as a nitrogen source [PMID 8951816, 12123465]. About This Pathway This variant of the pathway includes a 2-oxoglutarate-dependent 4-aminobutyrate transaminase and an NAD+-dependent dehydrogenase. This combination of enzymes has been documented in bacteria and animals and in some plants. The transaminase found in animals and bacteria utilizes 2-oxoglutarate (e.g. in mammalian brain [PMID 13044808]). While this form of enzyme appears to be a minor form in plants, studies of ripening tomatoes have shown that in this plant 2-oxoglutarate-dependent activity is significantly higher (4200 times) than pyruvate-dependent activity [PMID 18713763]. Regarding the hydrogenase, NAD-specific variant have been studied from many bacteria, fungi, plants and animals [PMID 6995433, 18713763, 3190233].

Reactions in order:
1. 4-aminobutanoate + 2-oxoglutarate => succinate semialdehyde + L-glutamate (EC 2.6.1.19; GABATRANSAM-RXN)
   enzyme: 4-aminobutyrate aminotransferase, encoded by Manes.08G069100
2. succinate semialdehyde + H2O + NAD+ => succinate + NADH + 2 H+ (EC 1.2.1.24; SUCCINATE-SEMIALDEHYDE-DEHYDROGENASE-RXN)
   enzyme: succinate semialdehyde dehydrogenase (NAD+), encoded by Manes.16G048100

Genes (2): Manes.08G069100, Manes.16G048100
